A KEGG organism pathway
Organism: Trachemys scripta elegans (red-eared slider) (Eukaryotes > Animals > Reptiles > Testudines)
Derived from the reference map by orthology, which does not show that the pathway is active here.

## Reaction sequence 1
Step 1: 1-Phosphatidyl-D-myo-inositol => (GlcNAc)1 (Ino-P)1. UDP-N-acetyl-D-glucosamine + 1-Phosphatidyl-D-myo-inositol <=> UDP + G00143 (R05916, EC 2.4.1.198). Catalysed by phosphatidylinositol N-acetylglucosaminyltransferase subunit A: PIGA (117869557); phosphatidylinositol N-acetylglucosaminyltransferase subunit H: PIGH (117876875); phosphatidylinositol N-acetylglucosaminyltransferase subunit C: PIGC (117881952); phosphatidylinositol N-acetylglucosaminyltransferase subunit Q: PIGQ (117883969); phosphatidylinositol N-acetylglucosaminyltransferase subunit P: PIGP (117867572); dolichol phosphate-mannose biosynthesis regulatory protein: DPM2 (117867229); phosphatidylinositol N-acetylglucosaminyltransferase subunit Y: PIGY (117878236).
Step 2: (GlcNAc)1 (Ino-P)1 => (GlcN)1 (Ino-P)1. G00143 + H2O <=> G00144 + Acetate (R05917, EC 3.5.1.89). Catalysed by N-acetylglucosaminylphosphatidylinositol deacetylase: PIGL (117867299).
Step 3: (GlcN)1 (Ino-P)1 => (GlcN)1 (Ino(acyl)-P)1. G00144 + Palmitoyl-CoA <=> G00145 + CoA (R05918, EC 2.3.-.-). Catalysed by glucosaminylphosphatidylinositol acyltransferase: PIGW (117867586).
Step 4: (GlcN)1 (Ino(acyl)-P)1 => (GlcN)1 (Ino(acyl)-P)1 (Man)1. Dolichyl phosphate D-mannose + G00145 <=> Dolichyl phosphate + G00146 (R05919, EC 2.4.1.-). Catalysed by GPI mannosyltransferase 1 subunit M: PIGM (117874673); GPI mannosyltransferase 1 subunit X: PIGX (117882754).
Step 5: (GlcN)1 (Ino(acyl)-P)1 (Man)1 <=> (GlcN)1 (Ino(acyl)-P)1 (Man)2. G00146 + Dolichyl phosphate D-mannose <=> G13128 + Dolichyl phosphate (R12350, EC 2.4.1.-). Catalysed by GPI mannosyltransferase 2: PIGV (117868123).
Step 6: (GlcN)1 (Ino(acyl)-P)1 (Man)2 <=> (GlcN)1 (Ino(acyl)-P)1 (Man)2 (EtN)1 (P)1. G13128 + Phosphatidylethanolamine <=> G00148 + 1,2-Diacyl-sn-glycerol (R12351, EC 2.7.-.-). Catalysed by GPI ethanolamine phosphate transferase 1: PIGN (117873071).
Step 7: (GlcN)1 (Ino(acyl)-P)1 (Man)2 (EtN)1 (P)1 => (GlcN)1 (Ino(acyl)-P)1 (Man)3 (EtN)1 (P)1. Dolichyl phosphate D-mannose + G00148 <=> Dolichyl phosphate + G00149 (R05922, EC 2.4.1.-). Catalysed by GPI mannosyltransferase 3: PIGB (117883641).
Step 8: (GlcN)1 (Ino(acyl)-P)1 (Man)3 (EtN)1 (P)1 => (GlcN)1 (Ino(acyl)-P)1 (Man)3 (EtN)2 (P)2. Phosphatidylethanolamine + G00149 <=> 1,2-Diacyl-sn-glycerol + G13044 (R08107, EC 2.7.-.-). Catalysed by GPI ethanolamine phosphate transferase 2/3 subunit F: PIGF (117874366); GPI ethanolamine phosphate transferase 3 subunit O: PIGO (117879142).
Step 9: (GlcN)1 (Ino(acyl)-P)1 (Man)3 (EtN)2 (P)2 => (GlcN)1 (Ino(acyl)-P)1 (Man)3 (EtN)3 (P)3. Phosphatidylethanolamine + G13044 <=> 1,2-Diacyl-sn-glycerol + G13152 (R12702, EC 2.7.-.-). Catalysed by GPI ethanolamine phosphate transferase 2/3 subunit F: PIGF; ethanolamine phosphate transferase 2 subunit G: PIGG (117878992).

## Reaction sequence 2
Step 1: C22970 => C22971. C22970 + H2O <=> C22971 + Hexadecanoic acid (R13398, EC 3.-.-.-). Catalysed by GPI inositol-deacylase: PGAP1 (117885117).
Step 2: C22971 => C22963. C22971 + H2O <=> C22963 + Ethanolamine phosphate (R13399, EC 3.1.-.-). Catalysed by ethanolamine phosphate phosphodiesterase: MPPE1 (117873340).
Step 3: C22963 => C22964. C22963 + H2O <=> C22964 + Unsaturated fatty acid (R13394, EC 3.1.1.-). Catalysed by post-GPI attachment to proteins factor 3: PGAP3 (117869310).
Step 4: C22964 => C22965. C22964 + Stearoyl-CoA <=> C22965 + CoA (R13396, EC 2.3.1.-). Catalysed by post-GPI attachment to proteins factor 2: PGAP2 (117871360).

## Further reactions
* (GlcN)1 (Ino-P)1 => 6-(alpha-D-glucosaminyl)-1D-myo-inositol. G00144 + H2O <=> 6-(alpha-D-glucosaminyl)-1D-myo-inositol + Phosphatidate (R06623, EC 3.1.4.50). Catalysed by glycosylphosphatidylinositol phospholipase D: GPLD1 (117873259).
* Dolichyl phosphate D-mannose + (GlcN)1 (Ino(acyl)-P)1 (Man)3 (EtN)1 (P)1 => (GlcN)1 (Ino(acyl)-P)1 (Man)4 (EtN)1 (P)1. Dolichyl phosphate D-mannose + G00149 <=> Dolichyl phosphate + G00140 (R07129, EC 2.4.1.-). Catalysed by GPI mannosyltransferase 4: PIGZ (117883219).
* (GlcN)1 (Ino(acyl)-P)1 (Man)4 (EtN)1 (P)1 + Phosphatidylethanolamine => (GlcN)1 (Ino(acyl)-P)1 (Man)4 (EtN)2 (P)2. Phosphatidylethanolamine + G00140 <=> 1,2-Diacyl-sn-glycerol + G00141 (R05923, EC 2.7.-.-). Catalysed by GPI ethanolamine phosphate transferase 2/3 subunit F: PIGF; GPI ethanolamine phosphate transferase 3 subunit O: PIGO.
* (GlcN)1 (Ino(acyl)-P)1 (Man)4 (EtN)2 (P)2 + Phosphatidylethanolamine => (GlcN)1 (Ino(acyl)-P)1 (Man)4 (EtN)3 (P)3. Phosphatidylethanolamine + G00141 <=> 1,2-Diacyl-sn-glycerol + G00151 (R05924, EC 2.7.-.-). Catalysed by GPI ethanolamine phosphate transferase 2/3 subunit F: PIGF; ethanolamine phosphate transferase 2 subunit G: PIGG.
* C22972 => Hexadecanoic acid + C22966. C22972 + H2O <=> C22966 + Hexadecanoic acid (R12687, EC 3.-.-.-). Catalysed by GPI inositol-deacylase: PGAP1.
* C22966 => C22967. C22966 + H2O <=> C22967 + Unsaturated fatty acid (R13395, EC 3.1.1.-). Catalysed by post-GPI attachment to proteins factor 3: PGAP3.
* (GlcN)1 (Man)3 (EtN)2 (P)2 (protein)1 (Ino-P)1 => (GalNAc)1 (GlcN)1 (Man)3 (EtN)2 (P)2 (protein)1 (Ino-P)1. UDP-N-acetyl-D-galactosamine + G13046 <=> UDP + G13350 (R13390). Catalysed by post-GPI attachment to proteins factor 4: PGAP4 (117878678).

## Other genes on the map
* PIGK (117881190): GPI-anchor transamidase subunit K [K05290]
* PIGS (117867558): GPI-anchor transamidase subunit S [K05291]
* PIGT (117886092): GPI-anchor transamidase subunit T [K05292]
* PIGU (117885873): GPI-anchor transamidase subunit U [K05293]

Name of this pathway: Glycosylphosphatidylinositol (GPI)-anchor biosynthesis - Trachemys scripta elegans (red-eared slider)
KEGG pathway tst00563
Class: Metabolism > Glycan biosynthesis and metabolism

## Modules complete in this genome
* GPI-anchor biosynthesis, core oligosaccharide (M00065)
* GPI-anchor remodeling (M00983)
